MapMan bin: Lipid metabolism > lipid droplet-associated activities > dehydrogenase (STEROLEOSIN/SLO/HSD)
Species: Amborella trichopoda
Database: MapMan bin assignment (PLAZA 5.0)
Identifier: 5.9.4
Parent bin: Lipid metabolism > lipid droplet-associated activities

Genes assigned to this bin (3):
- ATR0582G110
- ATR0582G184
- ATR1089G151
